Chorismate biosynthesis in Caldanaerovirga acetigignens

Class: Metabolic intermediate biosynthesis. Proteins placed by automatic annotation (unreviewed entries).

Sub-pathway: chorismate from D-erythrose 4-phosphate and phosphoenolpyruvate
Step 2 of 7: 3-dehydroquinate synthase (EC 4.2.3.4); shikimate kinase (EC 2.7.1.71). Genes: aroB (SAMN05660826_00453, A0A1M7GSZ8)
  7-phospho-2-dehydro-3-deoxy-D-arabino-heptonate = 3-dehydroquinate + phosphate [RHEA:21968]
  shikimate + ATP = 3-phosphoshikimate + ADP + H(+) [RHEA:13121]
Step 3 of 7: 3-dehydroquinate dehydratase (EC 4.2.1.10). Genes: aroQ (SAMN05660826_00454, A0A1M7GU65)
  3-dehydroquinate = 3-dehydroshikimate + H2O [RHEA:21096]
Step 4 of 7: shikimate dehydrogenase (NADP(+)) (EC 1.1.1.25). Genes: aroE (SAMN05660826_00451, A0A1M7GSU8)
  shikimate + NADP(+) = 3-dehydroshikimate + NADPH + H(+) [RHEA:17737]
Step 6 of 7: 3-phosphoshikimate 1-carboxyvinyltransferase (EC 2.5.1.19). Genes: aroA (SAMN05660826_00450, A0A1M7GSC1)
  3-phosphoshikimate + phosphoenolpyruvate = 5-O-(1-carboxyvinyl)-3-phosphoshikimate + phosphate [RHEA:21256]
Step 7 of 7: chorismate synthase (EC 4.2.3.5). Genes: aroC (SAMN05660826_00452, A0A1M7GU13)
  5-O-(1-carboxyvinyl)-3-phosphoshikimate = chorismate + phosphate [RHEA:21020]
